# C5-Branched dibasic acid metabolism - Zobellia galactanivorans
KEGG pathway zga00660
Organism: Zobellia galactanivorans (Prokaryotes > Bacteria > Bacteroidota > Zobellia)
Derived from the reference map by orthology, which does not show that the pathway is active here.
Class: Metabolism > Carbohydrate metabolism

[Isoleucine biosynthesis, pyruvate => 2-oxobutanoate (module M00535, complete in this genome)]
1) Pyruvate => (R)-2-Methylmalate. Acetyl-CoA + Pyruvate + H2O <=> (R)-2-Methylmalate + CoA (R07399, EC 2.3.3.21). Catalysed by (R)-citramalate synthase: leuA1 (ZOBELLIA_4558).
2) (R)-2-Methylmalate <=> 2-Methylmaleate. (R)-2-Methylmalate <=> 2-Methylmaleate + H2O (R03896, EC 4.2.1.35). Catalysed by 3-isopropylmalate/(R)-2-methylmalate dehydratase large subunit: leuC (ZOBELLIA_4556); 3-isopropylmalate/(R)-2-methylmalate dehydratase small subunit: leuD (ZOBELLIA_4557).
3) 2-Methylmaleate <=> D-erythro-3-Methylmalate. 2-Methylmaleate + H2O <=> D-erythro-3-Methylmalate (R03898, EC 4.2.1.35). Catalysed by 3-isopropylmalate/(R)-2-methylmalate dehydratase large subunit: leuC; 3-isopropylmalate/(R)-2-methylmalate dehydratase small subunit: leuD.
4) D-erythro-3-Methylmalate <=> 2-Oxobutanoate. 2-Oxobutanoate + CO2 + NADH + H+ <=> D-erythro-3-Methylmalate + NAD+ (R00994, EC 1.1.1.85). Catalysed by 3-isopropylmalate dehydrogenase: LeuB1 (ZOBELLIA_4559), LeuB2 (ZOBELLIA_4724).

[Further reactions]
  Pyruvate => (S)-2-Acetolactate. (S)-2-Acetolactate + CO2 <=> 2 Pyruvate (R00226, EC 2.2.1.6). Catalysed by acetolactate synthase I/II/III large subunit: ilvB (ZOBELLIA_4570); acetolactate synthase I/III small subunit: ilvH (ZOBELLIA_4568).
  (S)-2-Acetolactate => (R)-Acetoin. (S)-2-Acetolactate <=> (R)-Acetoin + CO2 (R02948, EC 4.1.1.5). Catalysed by acetolactate decarboxylase: alsD (ZOBELLIA_4478).
  Itaconate <=> Itaconyl-CoA. ATP + Itaconate + CoA <=> ADP + Orthophosphate + Itaconyl-CoA (R02404, EC 6.2.1.5). Catalysed by succinyl-CoA synthetase alpha subunit: sucD (ZOBELLIA_4522); succinyl-CoA synthetase beta subunit: sucC (ZOBELLIA_2866).

[Modules complete in this genome]
  Isoleucine biosynthesis, pyruvate => 2-oxobutanoate (M00535)
